Carbapenem biosynthesis - Vibrio spartinae
KEGG pathway vsr00332
Organism: Vibrio spartinae (Prokaryotes > Bacteria > other Gammaproteobacteria > Vibrio)
The steps and any description are KEGG's general ones. This genome's genes are matched to them by orthology.
Class: Metabolism > Biosynthesis of other secondary metabolites

Carbapenems are broad-spectrum beta-lactam antibiotics, which are often considered as the antibiotics of last resort. A naturally occurring carbapenem, thienamycin, was first discovered in Streptomyces cattleya. This diagram shows how a simple carbapenem, carbapenem-3-carboxylate, is synthesized from malonyl-CoA and pyrroline-5-carboxylate. For structurally complex carbapenems, such as thienamycin, olivanic acid, epi-thienamycin and carbapenems of the OA-6129 group, uncertainty remains about the mechanism and timing for the inversion of the C-5 carbapenam bridgehead, the desaturation of the C-2/C-3 bond and the attachment of the C-2 and C-6 side chains.

Carbapenem-3-carboxylate biosynthesis, pyrroline-5-carboxylate + malonyl-CoA => carbapenem-3-carboxylate (module M00675, complete in this genome):
1) (S)-1-Pyrroline-5-carboxylate + Malonyl-CoA => (2S,5S)-trans-Carboxymethylproline. Malonyl-CoA + (S)-1-Pyrroline-5-carboxylate + H2O <=> CoA + (2S,5S)-trans-Carboxymethylproline + CO2 (R10485, EC 2.3.1.226). Catalysed by carboxymethylproline synthase: echA8 (Vspart_02936).
2) (2S,5S)-trans-Carboxymethylproline => (3S,5S)-Carbapenam-3-carboxylic acid. ATP + (2S,5S)-trans-Carboxymethylproline <=> AMP + Diphosphate + (3S,5S)-Carbapenam-3-carboxylic acid (R10556, EC 6.3.3.6). Catalysed by carbapenam-3-carboxylate synthase: bls (Vspart_02935).
3) (3S,5S)-Carbapenam-3-carboxylic acid => (5R)-Carbapen-2-em-3-carboxylate. (3S,5S)-Carbapenam-3-carboxylic acid + 2-Oxoglutarate + Oxygen <=> (5R)-Carbapen-2-em-3-carboxylate + Succinate + CO2 + H2O (R10415, EC 1.14.20.3). Catalysed by (5R)-carbapenem-3-carboxylate synthase: Vspart_02937.

Further reactions:
L-Glutamate => L-Glutamyl 5-phosphate. ATP + L-Glutamate <=> ADP + L-Glutamyl 5-phosphate (R00239, EC 2.7.2.11). Catalysed by glutamate 5-kinase: proB (Vspart_02532).
L-Glutamyl 5-phosphate => L-Glutamate 5-semialdehyde. L-Glutamate 5-semialdehyde + Orthophosphate + NADP+ <=> L-Glutamyl 5-phosphate + NADPH + H+ (R03313, EC 1.2.1.41). Catalysed by glutamate-5-semialdehyde dehydrogenase: proA (Vspart_02531).
L-Proline => (S)-1-Pyrroline-5-carboxylate. L-Proline + FAD <=> (S)-1-Pyrroline-5-carboxylate + FADH2 (R10507, EC 1.5.-.-). Catalysed by carbapenem biosynthesis protein, putative proline dehydrogenase: Vspart_02938; carbapenem biosynthesis protein CpmE: Vspart_02939.

Compounds on the reference map, across all species:
CoA; L-Glutamate; Malonyl-CoA; L-Cysteine; L-Proline; Pantetheine; Pantetheine 4'-phosphate; L-Glutamate 5-semialdehyde; L-Glutamyl 5-phosphate; (S)-1-Pyrroline-5-carboxylate; Thienamycin; (5R)-Carbapen-2-em-3-carboxylate; Epithienamycin E; (2S,5S)-trans-Carboxymethylproline; (3S,5S)-Carbapenam-3-carboxylic acid; 8-Dehydroxythienamycin; Northienamycin; OA-6129 B1; OA-6129 B2; N-Acetylthienamycin; Epithienamycin F; OA-6129 A; OA-6129 C; MM 4550; Deacetylepithienamycin F; C20817; C20818; C20819; 2,3-Dihydrothienamycin; C20821; C20822; C20823

Modules complete in this genome:
Carbapenem-3-carboxylate biosynthesis, pyrroline-5-carboxylate + malonyl-CoA => carbapenem-3-carboxylate (M00675)

Related pathways:
Arginine and proline metabolism
